Organism: Triticum dicoccoides
Source: MapMan bin assignment (PLAZA 5.0)

Regulatory component DCP1 (5):
TRIDC4AG053120, LOC119302392, TRIDC4AG031620, LOC119308220, LOC119295458

Hydrolase component DCP2 (2):
LOC119323991, LOC119318421

Regulatory component DCP5 (2):
LOC119266598, LOC119274262

Scaffold component VCS (4):
LOC119317704, LOC119337031, LOC119329369, LOC119322870

MapMan bin: RNA processing > RNA surveillance > mRNA deadenylation-dependent decay > mRNA decapping complex
Identifier: 16.4.2.2
Parent bin: RNA processing > RNA surveillance > mRNA deadenylation-dependent decay
Child terms with annotated genes: RNA processing > RNA surveillance > mRNA deadenylation-dependent decay > mRNA decapping complex > regulatory component DCP1 (5); RNA processing > RNA surveillance > mRNA deadenylation-dependent decay > mRNA decapping complex > hydrolase component DCP2 (2); RNA processing > RNA surveillance > mRNA deadenylation-dependent decay > mRNA decapping complex > regulatory component DCP5 (2); RNA processing > RNA surveillance > mRNA deadenylation-dependent decay > mRNA decapping complex > scaffold component VCS (4)
